Nitrotoluene degradation - Olleya sp. Bg11-27
KEGG pathway oll00633
Organism: Olleya sp. Bg11-27 (Prokaryotes > Bacteria > Bacteroidota > Olleya)
Derived from the reference map by orthology, which does not show that the pathway is active here.
Class: Metabolism > Xenobiotics biodegradation and metabolism

Reactions
* Trinitrotoluene => 4-Hydroxylamino-2,6-dinitrotoluene. Trinitrotoluene + 2 NADPH + 2 H+ <=> 4-Hydroxylamino-2,6-dinitrotoluene + 2 NADP+ + H2O (R08014, EC 1.-.-.-). Catalysed by N-ethylmaleimide reductase: CW732_13135.
* Trinitrotoluene => 4-Hydroxylamino-2,6-dinitrotoluene. Trinitrotoluene + 2 NADH + 2 H+ <=> 4-Hydroxylamino-2,6-dinitrotoluene + 2 NAD+ + H2O (R08017, EC 1.-.-.-). Catalysed by N-ethylmaleimide reductase: CW732_13135.
* Trinitrotoluene => 2-Hydroxylamino-4,6-dinitrotoluene. Trinitrotoluene + 2 NADH + 2 H+ <=> 2-Hydroxylamino-4,6-dinitrotoluene + 2 NAD+ + H2O (R08042, EC 1.-.-.-). Catalysed by N-ethylmaleimide reductase: CW732_13135.
